A KEGG organism pathway
Organism: Rhodocyclaceae bacterium Thauera-like (Prokaryotes > Bacteria > Betaproteobacteria > unclassified Rhodocyclaceae)
The steps and any description are KEGG's general ones. This genome's genes are matched to them by orthology.

Reactions
1-Acyl-sn-glycerol 3-phosphate => Phosphatidate. Phosphatidate + CoA <=> 1-Acyl-sn-glycerol 3-phosphate + Acyl-CoA (R02241, EC 2.3.1.51). Catalysed by 1-acyl-sn-glycerol-3-phosphate acyltransferase: B4966_12795, B4966_11770.
Acyl phosphate + sn-Glycerol 3-phosphate => 1-Acyl-sn-glycerol 3-phosphate. Acyl phosphate + sn-Glycerol 3-phosphate <=> 1-Acyl-sn-glycerol 3-phosphate + Orthophosphate (R12241, EC 2.3.1.275). Catalysed by acyl phosphate:glycerol-3-phosphate acyltransferase: B4966_11140.
1,2-Diacyl-sn-glycerol => Phosphatidate. ATP + 1,2-Diacyl-sn-glycerol <=> ADP + Phosphatidate (R02240, EC 2.7.1.107). Catalysed by diacylglycerol kinase (ATP): B4966_12770.
1,2-Diacyl-sn-glycerol => 1,2-Diacyl-3-alpha-D-glucosyl-sn-glycerol. UDP-glucose + 1,2-Diacyl-sn-glycerol <=> UDP + 1,2-Diacyl-3-alpha-D-glucosyl-sn-glycerol (R10850, EC 2.4.1.337). Catalysed by 1,2-diacylglycerol 3-alpha-glucosyltransferase: B4966_03225.
D-Glyceraldehyde <=> D-Glycerate. D-Glyceraldehyde + NAD+ + H2O <=> D-Glycerate + NADH + H+ (R01752, EC 1.2.1.3). Catalysed by aldehyde dehydrogenase (NAD+): B4966_03365.
Acyl-[acyl-carrier protein] => Acyl phosphate. Acyl-[acyl-carrier protein] + Orthophosphate <=> Acyl phosphate + Acyl-carrier protein (R12240, EC 2.3.1.274). Catalysed by phosphate acyltransferase: B4966_05860.

The pathway described above: Glycerolipid metabolism - Rhodocyclaceae bacterium Thauera-like
KEGG pathway rbh00561
Class: Metabolism > Lipid metabolism
